Protein homeostasis > protein quality control > Hsp90 chaperone system
Malus domestica, MapMan bin assignment (PLAZA 5.0)

Identifier: 19.1.6
Parent bin: Protein homeostasis > protein quality control
Child terms with annotated genes: Protein homeostasis > protein quality control > Hsp90 chaperone system > chaperone (Hsp90) (13); Protein homeostasis > protein quality control > Hsp90 chaperone system > Hsp90-co-chaperone (P23) (5); Protein homeostasis > protein quality control > Hsp90 chaperone system > Hsp90-co-chaperone (SGT1) (4)

Protein homeostasis > protein quality control > Hsp90 chaperone system > chaperone (Hsp90) (13):
MD09G1122200, MD03G1036600, MD14G1110600, MD09G1000500, MD16G1054100, MD17G1113200, MD08G1011200, MD13G1055300, MD11G1037400, MD00G1081900, MD01G1208700, MD07G1279100, MD07G1279200

Protein homeostasis > protein quality control > Hsp90 chaperone system > Hsp90-co-chaperone (P23) (5):
MD10G1041200, MD03G1286200, MD11G1306100, MD05G1037300, MD12G1008700

Protein homeostasis > protein quality control > Hsp90 chaperone system > Hsp90-co-chaperone (SGT1) (4):
- MD10G1039900
- MD10G1039600
- MD01G1210400
- MD07G1280600
